# Folate biosynthesis - Thioalkalivibrio paradoxus
KEGG pathway tti00790
Organism: Thioalkalivibrio paradoxus (Prokaryotes > Bacteria > other Gammaproteobacteria > Thioalkalivibrio)
Derived from the reference map by orthology, which does not show that the pathway is active here.
Class: Metabolism > Metabolism of cofactors and vitamins

PreQ1 biosynthesis, GTP => 7-Aminomethyl-7-deazaguanine (module M00988, complete in this genome):
Step 1: GTP => Formamidopyrimidine nucleoside triphosphate. GTP + H2O <=> Formamidopyrimidine nucleoside triphosphate (R00428, EC 3.5.4.16). Catalysed by GTP cyclohydrolase IA: THITH_04105.
Step 2: Formamidopyrimidine nucleoside triphosphate => 2,5-Diaminopyrimidine nucleoside triphosphate. Formamidopyrimidine nucleoside triphosphate + H2O <=> 2,5-Diaminopyrimidine nucleoside triphosphate + Formate (R05046, EC 3.5.4.16). Catalysed by GTP cyclohydrolase IA: THITH_04105.
Step 3: 2,5-Diaminopyrimidine nucleoside triphosphate <=> 2,5-Diamino-6-(5'-triphosphoryl-3',4'-trihydroxy-2'-oxopentyl)-amino-4-oxopyrimidine (R05048, EC 3.5.4.16). Catalysed by GTP cyclohydrolase IA: THITH_04105.
Step 4: 2,5-Diamino-6-(5'-triphosphoryl-3',4'-trihydroxy-2'-oxopentyl)-amino-4-oxopyrimidine => 7,8-Dihydroneopterin 3'-triphosphate. 7,8-Dihydroneopterin 3'-triphosphate + H2O <=> 2,5-Diamino-6-(5'-triphosphoryl-3',4'-trihydroxy-2'-oxopentyl)-amino-4-oxopyrimidine (R04639, EC 3.5.4.16). Catalysed by GTP cyclohydrolase IA: THITH_04105.
Step 5: 7,8-Dihydroneopterin 3'-triphosphate => 6-Carboxy-5,6,7,8-tetrahydropterin. 7,8-Dihydroneopterin 3'-triphosphate + H2O <=> 6-Carboxy-5,6,7,8-tetrahydropterin + Acetaldehyde + Triphosphate (R09959, EC 4.1.2.50). Catalysed by 6-pyruvoyltetrahydropterin/6-carboxytetrahydropterin synthase: THITH_13875.
Step 6: 6-Carboxy-5,6,7,8-tetrahydropterin => 7-Carboxy-7-carbaguanine. 6-Carboxy-5,6,7,8-tetrahydropterin <=> 7-Carboxy-7-carbaguanine + Ammonia (R10002, EC 4.3.99.3). Catalysed by 7-carboxy-7-deazaguanine synthase: THITH_02940.
Step 7: 7-Carboxy-7-carbaguanine => 7-Cyano-7-carbaguanine. 2 ATP + Ammonia + 7-Carboxy-7-carbaguanine <=> 2 AMP + 2 Diphosphate + 7-Cyano-7-carbaguanine (R09978, EC 6.3.4.20). Catalysed by 7-cyano-7-deazaguanine synthase: THITH_02945.
Step 8: 7-Cyano-7-carbaguanine => 7-Aminomethyl-7-carbaguanine. 7-Aminomethyl-7-carbaguanine + 2 NADP+ <=> 7-Cyano-7-carbaguanine + 2 NADPH + 2 H+ (R07605, EC 1.7.1.13). Catalysed by 7-cyano-7-deazaguanine reductase: THITH_09595.

Molybdenum cofactor biosynthesis, GTP => molybdenum cofactor (module M00880, complete in this genome):
Step 1: GTP => (8S)-3',8-Cyclo-7,8-dihydroguanosine 5'-triphosphate. GTP + S-Adenosyl-L-methionine + Reduced acceptor <=> (8S)-3',8-Cyclo-7,8-dihydroguanosine 5'-triphosphate + 5'-Deoxyadenosine + L-Methionine + Acceptor (R09394, EC 4.1.99.22). Catalysed by GTP 3',8-cyclase: THITH_01340, THITH_02070.
Step 2: (8S)-3',8-Cyclo-7,8-dihydroguanosine 5'-triphosphate => Precursor Z. (8S)-3',8-Cyclo-7,8-dihydroguanosine 5'-triphosphate + H2O <=> Precursor Z + Diphosphate (R11372, EC 4.6.1.17). Catalysed by cyclic pyranopterin monophosphate synthase: moaC (THITH_01500).
Step 3: Precursor Z => Molybdopterin. Precursor Z + 2 Thiocarboxy-[sulfur-carrier protein] <=> Molybdopterin + 2 Sulfur-carrier protein (R09395, EC 2.8.1.12). Catalysed by molybdopterin synthase catalytic subunit: THITH_01490.
Step 4: Molybdopterin => Adenylated molybdopterin. ATP + Molybdopterin <=> Diphosphate + Adenylated molybdopterin (R09726, EC 2.7.7.75). Catalysed by molybdopterin adenylyltransferase: THITH_12290.
Step 5: Adenylated molybdopterin => Molybdoenzyme molybdenum cofactor. Adenylated molybdopterin + Molybdate <=> Molybdoenzyme molybdenum cofactor + AMP + H2O (R09735, EC 2.10.1.1). Catalysed by molybdopterin molybdotransferase: THITH_02085, THITH_13525.

Tetrahydrofolate biosynthesis, GTP => THF (module M00126, partly present):
Step 1: GTP => Formamidopyrimidine nucleoside triphosphate. Reaction R00428 (THITH_04105), as in step 1 of module M00988.
Step 2: Formamidopyrimidine nucleoside triphosphate => 2,5-Diaminopyrimidine nucleoside triphosphate. Reaction R05046 (THITH_04105), as in step 2 of module M00988.
Step 3: 2,5-Diaminopyrimidine nucleoside triphosphate => 2,5-Diamino-6-(5'-triphosphoryl-3',4'-trihydroxy-2'-oxopentyl)-amino-4-oxopyrimidine. Reaction R05048 (THITH_04105), as in step 3 of module M00988.
Step 4: 2,5-Diamino-6-(5'-triphosphoryl-3',4'-trihydroxy-2'-oxopentyl)-amino-4-oxopyrimidine => 7,8-Dihydroneopterin 3'-triphosphate. Reaction R04639 (THITH_04105), as in step 4 of module M00988.
Step 5: 7,8-Dihydroneopterin 3'-triphosphate => Dihydroneopterin phosphate. Reaction R04638. No gene is listed for this step.
Step 6: Dihydroneopterin phosphate => 7,8-Dihydroneopterin. Reaction R04621. No gene is listed for this step.
Step 7: 7,8-Dihydroneopterin => 6-(Hydroxymethyl)-7,8-dihydropterin. 7,8-Dihydroneopterin <=> Glycolaldehyde + 6-(Hydroxymethyl)-7,8-dihydropterin (R03504, EC 4.1.2.25). Catalysed by 7,8-dihydroneopterin aldolase/epimerase/oxygenase: folB (THITH_15520).
Step 8: 6-(Hydroxymethyl)-7,8-dihydropterin => 6-Hydroxymethyl-7,8-dihydropterin diphosphate. ATP + 6-(Hydroxymethyl)-7,8-dihydropterin <=> AMP + 6-Hydroxymethyl-7,8-dihydropterin diphosphate (R03503, EC 2.7.6.3). Catalysed by 2-amino-4-hydroxy-6-hydroxymethyldihydropteridine diphosphokinase: THITH_13635, THITH_15515.
Step 9: From the product of step 7: 6-(Hydroxymethyl)-7,8-dihydropterin => Dihydropteroate. 6-(Hydroxymethyl)-7,8-dihydropterin + 4-Aminobenzoate <=> Dihydropteroate + H2O (R03066, EC 2.5.1.15). Catalysed by dihydropteroate synthase: folP (THITH_13015).
Step 10: From the product of step 8: 6-Hydroxymethyl-7,8-dihydropterin diphosphate => Dihydropteroate. 6-Hydroxymethyl-7,8-dihydropterin diphosphate + 4-Aminobenzoate <=> Diphosphate + Dihydropteroate (R03067, EC 2.5.1.15). Catalysed by dihydropteroate synthase: folP.
Step 11: Dihydropteroate => Dihydrofolate. ATP + Dihydropteroate + L-Glutamate <=> ADP + Orthophosphate + Dihydrofolate (R02237, EC 6.3.2.12, 6.3.2.17). Catalysed by dihydrofolate synthase / folylpolyglutamate synthase: THITH_10745.
Step 12: Dihydrofolate <=> Tetrahydrofolate. Tetrahydrofolate + NAD+ <=> Dihydrofolate + NADH + H+ (R00936, EC 1.5.1.3). Catalysed by dihydrofolate reductase: THITH_11365. Alternatively: Tetrahydrofolate + NADP+ <=> Dihydrofolate + NADPH + H+ (R00939, EC 1.5.1.3). Catalysed by dihydrofolate reductase: THITH_11365.

Further reactions:
  GTP => 2,5-Diamino-6-(5-phospho-D-ribosylamino)pyrimidin-4(3H)-one. GTP + 4 H2O <=> Formate + 2,5-Diamino-6-(5-phospho-D-ribosylamino)pyrimidin-4(3H)-one + 2 Orthophosphate (R00425, EC 3.5.4.25). Catalysed by GTP cyclohydrolase II: THITH_07430; 3,4-dihydroxy 2-butanone 4-phosphate synthase / GTP cyclohydrolase II: THITH_05125.
  7,8-Dihydroneopterin 3'-triphosphate => 6-Pyruvoyltetrahydropterin. 7,8-Dihydroneopterin 3'-triphosphate <=> 6-Pyruvoyltetrahydropterin + Triphosphate (R04286, EC 4.2.3.12). Catalysed by 6-pyruvoyltetrahydropterin/6-carboxytetrahydropterin synthase: THITH_13875.
  7,8-Dihydroneopterin => 7,8-Dihydroxanthopterin. 7,8-Dihydroneopterin + Oxygen <=> 7,8-Dihydroxanthopterin + Formate + Glycolaldehyde (R11037, EC 1.13.11.81). Catalysed by 7,8-dihydroneopterin aldolase/epimerase/oxygenase: folB.
  7,8-Dihydroneopterin <=> 7,8-Dihydromonapterin (R11073, EC 5.1.99.8). Catalysed by 7,8-dihydroneopterin aldolase/epimerase/oxygenase: folB.
  Dihydrofolate <=> Folate. Dihydrofolate + NAD+ <=> Folate + NADH + H+ (R02235, EC 1.5.1.3). Catalysed by dihydrofolate reductase: THITH_11365.
  Folate => Tetrahydrofolate. Tetrahydrofolate + 2 NAD+ <=> Folate + 2 NADH + 2 H+ (R00937, EC 1.5.1.3). Catalysed by dihydrofolate reductase: THITH_11365.
  Tetrahydrofolate <=> THF-L-glutamate. ATP + Tetrahydrofolate + L-Glutamate <=> ADP + Orthophosphate + THF-L-glutamate (R00942, EC 6.3.2.17). Catalysed by dihydrofolate synthase / folylpolyglutamate synthase: THITH_10745.
  Folate => Tetrahydrofolate. Tetrahydrofolate + 2 NADP+ <=> Folate + 2 NADPH + 2 H+ (R00940, EC 1.5.1.3). Catalysed by dihydrofolate reductase: THITH_11365.
  Dihydrofolate <=> Folate. Dihydrofolate + NADP+ <=> Folate + NADPH + H+ (R02236, EC 1.5.1.3). Catalysed by dihydrofolate reductase: THITH_11365.
  4a-Hydroxytetrahydrobiopterin => Dihydrobiopterin. 4a-Hydroxytetrahydrobiopterin <=> Dihydrobiopterin + H2O (R04734, EC 4.2.1.96). Catalysed by 4a-hydroxytetrahydrobiopterin dehydratase: THITH_12200, THITH_12320.
  7,8-Dihydrobiopterin => Tetrahydrobiopterin. Tetrahydrobiopterin + NADP+ <=> 7,8-Dihydrobiopterin + NADPH + H+ (R11765, EC 1.5.1.3, 1.5.1.33). Catalysed by dihydrofolate reductase: THITH_11365; pteridine reductase: THITH_16555.
  Molybdoenzyme molybdenum cofactor => Guanylyl molybdenum cofactor. Molybdoenzyme molybdenum cofactor + GTP <=> Guanylyl molybdenum cofactor + Diphosphate (R11581, EC 2.7.7.77). Catalysed by molybdenum cofactor guanylyltransferase: THITH_02080.
  4-Amino-4-deoxychorismate => 4-Aminobenzoate. 4-Amino-4-deoxychorismate <=> 4-Aminobenzoate + Pyruvate (R05553, EC 4.1.3.38). Catalysed by 4-amino-4-deoxychorismate lyase: THITH_08725.
  Biopterin => Tetrahydrobiopterin. Tetrahydrobiopterin + 2 NADP+ <=> Biopterin + 2 NADPH + 2 H+ (R01812, EC 1.5.1.33). Catalysed by pteridine reductase: THITH_16555.
  Biopterin => 7,8-Dihydrobiopterin. 7,8-Dihydrobiopterin + NADP+ <=> Biopterin + NADPH + H+ (R12644, EC 1.5.1.33). Catalysed by pteridine reductase: THITH_16555.
  Chorismate => 4-Amino-4-deoxychorismate. Chorismate + 2 L-Glutamine + H2O <=> 4-Amino-4-deoxychorismate + 2 L-Glutamate + Ammonia (R12939, EC 2.6.1.123). Catalysed by 4-amino-4-deoxychorismate synthase (2-amino-4-deoxychorismate-forming) component I: THITH_08730.
  THF-polyglutamate <=> THF-polyglutamate. ATP + THF-polyglutamate(n) + L-Glutamate <=> ADP + Orthophosphate + THF-polyglutamate(n+1) (R04241, EC 6.3.2.17). Catalysed by dihydrofolate synthase / folylpolyglutamate synthase: THITH_10745.

Modules complete in this genome:
  Molybdenum cofactor biosynthesis, GTP => molybdenum cofactor (M00880)
  PreQ1 biosynthesis, GTP => 7-Aminomethyl-7-deazaguanine (M00988)
